Polycyclic aromatic hydrocarbon degradation - Paraburkholderia aromaticivorans
KEGG pathway parb00624
Organism: Paraburkholderia aromaticivorans (Prokaryotes > Bacteria > Betaproteobacteria > Paraburkholderia)
Projected from a reference pathway through KEGG orthologs, so not all of it need apply to this organism.
Class: Metabolism > Xenobiotics biodegradation and metabolism

Reactions
  3,4-Dihydroxybenzoate => 3-Carboxy-cis,cis-muconate. 3,4-Dihydroxybenzoate + Oxygen <=> 3-Carboxy-cis,cis-muconate (R01631, EC 1.13.11.3). Catalysed by protocatechuate 3,4-dioxygenase, alpha subunit: pcaG (CJU94_29635); protocatechuate 3,4-dioxygenase, beta subunit: pcaH (CJU94_29640).
  Fluorene => Fluoren-9-ol. Fluorene + Oxygen + NADH + H+ <=> Fluoren-9-ol + NAD+ + H2O (R05422, EC 1.14.12.12). Catalysed by naphthalene 1,2-dioxygenase ferredoxin component: CJU94_38665, CJU94_37840; naphthalene 1,2-dioxygenase subunit alpha: CJU94_38660; naphthalene 1,2-dioxygenase subunit beta: CJU94_38655; naphthalene 1,2-dioxygenase ferredoxin reductase component: CJU94_38680.
  Fluorene => (+)-(3S,4R)-cis-3,4-Dihydroxy-3,4-dihydrofluorene. Fluorene + Oxygen + NADH + H+ <=> (+)-(3S,4R)-cis-3,4-Dihydroxy-3,4-dihydrofluorene + NAD+ (R05423, EC 1.14.12.12). Catalysed by naphthalene 1,2-dioxygenase ferredoxin component: CJU94_38665, CJU94_37840; naphthalene 1,2-dioxygenase subunit alpha: CJU94_38660; naphthalene 1,2-dioxygenase subunit beta: CJU94_38655; naphthalene 1,2-dioxygenase ferredoxin reductase component: CJU94_38680.
  Anthracene => Anthracene-cis-1,2-dihydrodiol. Anthracene + Oxygen + NADH + H+ <=> Anthracene-cis-1,2-dihydrodiol + NAD+ (R07704, EC 1.14.12.12). Catalysed by naphthalene 1,2-dioxygenase ferredoxin component: CJU94_38665, CJU94_37840; naphthalene 1,2-dioxygenase subunit alpha: CJU94_38660; naphthalene 1,2-dioxygenase subunit beta: CJU94_38655; naphthalene 1,2-dioxygenase ferredoxin reductase component: CJU94_38680.
  Anthracene-cis-1,2-dihydrodiol => 1,2-Anthracenediol. Anthracene-cis-1,2-dihydrodiol + NAD+ <=> 1,2-Anthracenediol + NADH + H+ (R07705, EC 1.3.1.29). Catalysed by cis-1,2-dihydro-1,2-dihydroxynaphthalene/dibenzothiophene dihydrodiol dehydrogenase: CJU94_38650.
  Benzo[a]pyrene => Benzo[a]pyrene-cis-9,10-dihydrodiol. Benzo[a]pyrene + Oxygen + NADH + H+ <=> Benzo[a]pyrene-cis-9,10-dihydrodiol + NAD+ (R09159, EC 1.14.12.12). Catalysed by naphthalene 1,2-dioxygenase ferredoxin component: CJU94_38665, CJU94_37840; naphthalene 1,2-dioxygenase subunit alpha: CJU94_38660; naphthalene 1,2-dioxygenase subunit beta: CJU94_38655; naphthalene 1,2-dioxygenase ferredoxin reductase component: CJU94_38680.
  Benzo[a]pyrene-cis-9,10-dihydrodiol => 9,10-Dihydroxybenzo[a]pyrene. Benzo[a]pyrene-cis-9,10-dihydrodiol + NAD+ <=> 9,10-Dihydroxybenzo[a]pyrene + NADH + H+ (R09183, EC 1.3.1.29). Catalysed by cis-1,2-dihydro-1,2-dihydroxynaphthalene/dibenzothiophene dihydrodiol dehydrogenase: CJU94_38650.
  cis-4,5-Dihydroxy-4,5-dihydropyrene => 4,5-Dihydroxypyrene. cis-4,5-Dihydroxy-4,5-dihydropyrene + NAD+ <=> 4,5-Dihydroxypyrene + NADH + H+ (R09162, EC 1.3.1.29). Catalysed by cis-1,2-dihydro-1,2-dihydroxynaphthalene/dibenzothiophene dihydrodiol dehydrogenase: CJU94_38650.
